Pentose and glucuronate interconversions in Tsukamurella asaccharolytica
Subsystem of 2592067.3 (emmamglass/ProbioticsAndWomensHealth), a genome-scale metabolic model of Tsukamurella asaccharolytica. It holds 6 reactions and 9 genes.
The model file names no subsystems; reactions are grouped by the subsystem or pathway that their identifiers have in BiGG, VMH, KEGG or MetaCyc, so a group may be only a fragment of its pathway.
The model names genes by KEGG entries, such as dao:Desac_2149. These are probably homologs, not this organism's own genes.

1. GALU, EC 2.7.7.9
   UTP + Glucose-1-phosphate <=> UDP-glucose + PPi  (cytosol)
   Genes: dao:Desac_2149 or tsm:ASU32_05125

2. 2,3-cis-polyol(DPN) dehydrogenase (C3-5), EC 1.1.1.9
   Xylitol + NAD <=> D-Lyxulose + NADH + H+  (cytosol)
   Genes: ypa:YPA_1997

3. Xylulokinase, EC 2.7.1.17
   ATP + D-Lyxulose <=> ADP + H+ + D-Xylulose5-phosphate  (cytosol)
   Genes: tsm:ASU32_13325 or mphl:MPHLCCUG_02586

4. 2-Dehydro-3-deoxy-D-gluconate:NAD+ 5-oxidoreductase, EC 1.1.1.125, 1.1.1.127
   2-keto-3-deoxygluconate + NAD <=> 2,5-Diketo-3-deoxy-D-gluconate + NADH + H+  (cytosol)
   Genes: git:C6V83_15170 or day:FV141_08340

5. L-xylulose reductase, EC 1.1.1.10
   NADP + Xylitol <=> L-Lyxulose + NADPH + H+  (cytosol)
   Genes: dein:DAAJ005_07835

6. 2,5-dioxopentanoate:NADP+ 5-oxidoreductase, EC 1.2.1.26, 1.2.1.3
   2,5-Dioxopentanoate + H2O + NADP <=> NADPH + 2-Oxoglutarate + 2 H+  (cytosol)
   Genes: sld:T261_0279